Protein lipoylation via exogenous pathway in Panstrongylus megistus

Class: Protein modification. Proteins placed by automatic annotation (unreviewed entries).

Other members. Genes: A0A069DYS2
